A KEGG organism pathway
Organism: Mycolicibacterium alvei (Prokaryotes > Bacteria > Actinomycetota > Mycolicibacterium)
Projected from a reference pathway through KEGG orthologs, so not all of it need apply to this organism.
Only part of this genome's gene assignments is listed here.

## Reactions
* (6Z,9Z,12Z,15Z,18Z,21Z)-Tetracosahexaenoyl-CoA => (2E,6Z,9Z,12Z,15Z,18Z,21Z)-Tetracosaheptaenoyl-CoA. (6Z,9Z,12Z,15Z,18Z,21Z)-Tetracosahexaenoyl-CoA + Oxygen <=> (2E,6Z,9Z,12Z,15Z,18Z,21Z)-Tetracosaheptaenoyl-CoA + Hydrogen peroxide (R07934, EC 1.3.3.6). Catalysed by acyl-CoA oxidase: MALV_01110.
* (6Z,9Z,12Z,15Z,18Z)-Tetracosapentaenoyl-CoA => (2E,6Z,9Z,12Z,15Z,18Z)-Tetracosahexaenoyl-CoA. (6Z,9Z,12Z,15Z,18Z)-Tetracosapentaenoyl-CoA + Oxygen <=> (2E,6Z,9Z,12Z,15Z,18Z)-Tetracosahexaenoyl-CoA + Hydrogen peroxide (R07950, EC 1.3.3.6). Catalysed by acyl-CoA oxidase: MALV_01110.
* Palmitoyl-CoA => Hexadecanoic acid. Palmitoyl-CoA + H2O <=> CoA + Hexadecanoic acid (R01274, EC 3.1.2.20). Catalysed by acyl-CoA thioesterase II: MALV_04470, MALV_11430.
* Octadecanoyl-[acyl-carrier protein] => Oleoyl-[acyl-carrier protein]. Octadecanoyl-[acyl-carrier protein] + 2 Reduced ferredoxin + Oxygen + 2 H+ <=> Oleoyl-[acyl-carrier protein] + 2 Oxidized ferredoxin + 2 H2O (R03370, EC 1.14.19.2). Catalysed by acyl-[acyl-carrier protein] desaturase: MALV_27210, MALV_39100, MALV_43500, MALV_44260; acyl-[acyl-carrier protein] desaturase: MALV_48340.
* Links Stearoyl-CoA and Oleoyl-CoA. Stearoyl-CoA + NADPH + H+ + Oxygen <=> Oleoyl-CoA + NADP+ + 2 H2O (R12048, EC 1.14.19.-). Catalysed by NADPH-dependent stearoyl-CoA 9-desaturase: MALV_19260, MALV_33080, desA3 (MALV_36710).

This pathway is Biosynthesis of unsaturated fatty acids - Mycolicibacterium alvei.
KEGG pathway malv01040
Class: Metabolism > Lipid metabolism
